External stimuli response > pathogen > defense mechanisms > systemic acquired resistance (SAR) > pipecolic acid metabolism
Oryza sativa Japonica Group, MapMan bin assignment (MapMan store resource 541)

Identifier: 26.9.3.1.5
Parent bin: External stimuli response > pathogen > defense mechanisms > systemic acquired resistance (SAR)
Child terms with annotated genes: External stimuli response > pathogen > defense mechanisms > systemic acquired resistance (SAR) > pipecolic acid metabolism > cyclodeaminase (SARD4) (1); External stimuli response > pathogen > defense mechanisms > systemic acquired resistance (SAR) > pipecolic acid metabolism > pipecolate N-hydroxylase (FMO1) (1); External stimuli response > pathogen > defense mechanisms > systemic acquired resistance (SAR) > pipecolic acid metabolism > pipecolate oxidase (SOX) (3)

External stimuli response > pathogen > defense mechanisms > systemic acquired resistance (SAR) > pipecolic acid metabolism > cyclodeaminase (SARD4) (1):
- LOC4349222 (protein SAR DEFICIENT 4)

External stimuli response > pathogen > defense mechanisms > systemic acquired resistance (SAR) > pipecolic acid metabolism > pipecolate N-hydroxylase (FMO1) (1):
LOC107275877

External stimuli response > pathogen > defense mechanisms > systemic acquired resistance (SAR) > pipecolic acid metabolism > pipecolate oxidase (SOX) (3):
LOC4352447, LOC4327296, LOC107276062
